# RNA biosynthesis > transcriptional regulation > transcription factor (GeBP)

Organism: Setaria viridis
Source: MapMan bin assignment (PLAZA 5.0)

Genes assigned to this bin (11):
LOC117846095, LOC117846547, LOC117862111, LOC117840791, LOC117861733, LOC117837905, LOC117852953, LOC117859540, Sevir.5G163366, LOC117845340, LOC117855395

Identifier: 15.5.28
Parent bin: RNA biosynthesis > transcriptional regulation
